2'-deoxymugineic acid phytosiderophore biosynthesis

Organism: Cucumis sativus
Source: CucumberCyc enzyme list, placed on PMN pathways by enzyme name (computationally predicted pathway/genome database)

Identifier: PWY-5912
Synonyms: DMA biosynthesis; Fe acquisition; iron acquisition; strategy II Fe-acquisition
Pathway class: Siderophore and Metallophore Biosynthesis
Linked pathways: 2'-deoxymugineate -> iron reduction and absorption -> Fe(III)-phytosiderophore transport -> hydroxylated mugineic acid phytosiderophore biosynthesis
Expected taxonomic range: Poaceae
Expected taxonomic range: Poaceae
References: PMID 16926158, 18034312, 15781441, 17951455, 11346963

Summary (from the reference record of this pathway):
Higher plants display different mechanisms of iron absorption the dicots and non-grass monocots extrude both protons and reducing substances from the roots and increase ferric reductases activity in the root plasma membrane in response to Fe deficiency referred to as Strategy I or iron reduction and absorption. The graminaceous monocots or Strategy II plants solubilize Fe by secreting phytosiderophores or mugineate's as seen in Fe(III)-phytosiderophore transport. The uptake is said to be facilitated by a putative transporter for the phytosiderophore-ferric Fe(III)-PS complex without a reduction process. The secreted mugineate's solubilize Fe3+ in the rhizosphere and is reabsorbed as Fe(III)-MA complex into the root plasma membrane [PMID 15781441]. Among the grasses rice is the least efficient in Fe uptake and is prone to Fe deficiency. A mutant isolated with a defective nicotianamine transferase 1 NAAT enzyme exhibited higher Fe accumulation, it is shown that the interruption of MA biosynthesis increases the plant's potential to trigger latent Fe-accumulation systems in rice [PMID 17951455]. NAS and NAATactivities have to increase for a corresponding increase in the secretion of MA's in Fe-deficient plants. Metabolic engineering of these enzymes in Fe-deficient crops is a desired goal in agricultural biotechnology. Hordeum vulgare is resistant to Fe deficiency and most of the genes and corresponding enzymes of mugineate biosynthetic pathway have been isolated and characterized [PMID 11346963]. All these enzymes are expressed in roots of Fe-deficient plants.

Reaction steps:
1. ATP + L-methionine + H2O => S-adenosyl-L-methionine + phosphate + diphosphate (EC 2.5.1.6; S-ADENMETSYN-RXN)
   enzyme: methionine adenosyltransferase, encoded by Cucsa.124710, Cucsa.328440
2. S-adenosyl-L-methionine => 3 H+ + L-nicotianamine + 3 S-methyl-5'-thioadenosine (EC 2.5.1.43; 2.5.1.43-RXN)
   enzyme: nicotianamine synthase, encoded by Cucsa.051100, Cucsa.090660, Cucsa.090670, Cucsa.092390
3. L-nicotianamine + 2-oxoglutarate <=> L-glutamate + 3''-deamino-3''-oxonicotianamine (EC 2.6.1.80; 2.6.1.80-RXN)
   no enzyme is linked to this step in the database
4. 3''-deamino-3''-oxonicotianamine + NAD(P)H + H+ => 2'-deoxymugineate + NAD(P)+ (EC 1.1.1.285; 1.1.1.285-RXN)
   no enzyme is linked to this step in the database

Genes (6): Cucsa.124710, Cucsa.328440, Cucsa.051100, Cucsa.090660, Cucsa.090670, Cucsa.092390
